Protein lipoylation via exogenous pathway in Thermovenabulum gondwanense

Class: Protein modification. Proteins placed by automatic annotation (unreviewed entries).

Sub-pathway: protein N(6)-(lipoyl)lysine from lipoate
Step 1 of 2: lipoate--protein ligase (EC 6.3.1.20). Genes: lplJ (ATZ99_08220, A0A161PVM5)
  L-lysyl-[lipoyl-carrier protein] + (R)-lipoate + ATP = N(6)-[(R)-lipoyl]-L-lysyl-[lipoyl-carrier protein] + AMP + diphosphate + H(+) [RHEA:49288]
